Terpenoid backbone biosynthesis in Brochothrix thermosphacta DSM 20171
Subsystem of AGORA2 Brochothrix thermosphacta DSM 20171, a genome-scale metabolic model of Brochothrix thermosphacta DSM 20171, version 2.01. It holds 9 reactions and 8 genes.

reaction | equation | compartment | EC | gene rule | PMID
DXPS: 1-deoxy-D-xylulose 5-phosphate synthase | Glyceraldehyde 3-phosphate + H+ + Pyruvate => CO2 + 1-deoxy-D-xylulose 5-phosphate | cytosol | 4.1.3.37 | g.240107.CDS.1191 | -
DXPRIr: 1-deoxy-D-xylulose reductoisomerase, reversible | 1-deoxy-D-xylulose 5-phosphate + H+ + NADPH <=> 2-C-methyl-D-erythritol 4-phosphate + NADP+ | cytosol | 1.1.1.267 | g.240107.CDS.2180 | -
MEPCT: 2-C-methyl-D-erythritol 4-phosphate cytidylyltransferase | 2-C-methyl-D-erythritol 4-phosphate + CTP + H+ => 4-(cytidine 5-diphospho)-2-C-methyl-D-erythritol + Diphosphate | cytosol | 2.7.7.60 | g.240107.CDS.1703 | -
CDPMEK: 4-(cytidine 5-diphospho)-2-C-methyl-D-erythritol kinase | 4-(cytidine 5-diphospho)-2-C-methyl-D-erythritol + ATP => 2-phospho-4-(cytidine 5-diphospho)-2-C-methyl-D-erythritol + ADP + H+ | cytosol | 2.7.1.148 | g.240107.CDS.1257 | -
MECDPS: 2-C-methyl-D-erythritol 2,4-cyclodiphosphate synthase | 2-phospho-4-(cytidine 5-diphospho)-2-C-methyl-D-erythritol => 2-C-methyl-D-erythritol 2,4-cyclodiphosphate + CMP | cytosol | 4.6.1.12 | g.240107.CDS.1300 | -
GGTT: geranylgeranyltranstransferase | 2-trans,6-trans,10-trans-geranylgeranyl diphosphate(3-) + Isopentenyl diphosphate => all-trans-Pentaprenyl diphosphate + Diphosphate | cytosol | 2.5.1.81 | g.240107.CDS.1841 or g.240107.CDS.1258 or g.240107.CDS.1118 | -
PPTT: trans-pentaprenyltranstransferase | Isopentenyl diphosphate + all-trans-Pentaprenyl diphosphate => all-trans-Hexaprenyl diphosphate + Diphosphate | cytosol | 2.5.1.90 | g.240107.CDS.1841 or g.240107.CDS.1258 or g.240107.CDS.1118 | -
HEXTT: trans-hexaprenyltranstransferase | all-trans-Hexaprenyl diphosphate + Isopentenyl diphosphate => all-trans-Heptaprenyl diphosphate + Diphosphate | cytosol | 2.5.1.30 | g.240107.CDS.1841 or (g.240107.CDS.1118 and g.240107.CDS.1258) | -
HETT: all-trans-Heptaprenyltransferase | all-trans-Heptaprenyl diphosphate + Isopentenyl diphosphate => all-trans-Octaprenyl diphosphate + Diphosphate | cytosol | 2.5.1.90 | g.240107.CDS.1841 | -